One subsystem of AGORA2 Acidaminococcus fermentans DSM 20731, a genome-scale metabolic model of Acidaminococcus fermentans DSM 20731, version 2.01: 15 reactions and 14 genes.

reaction | equation | compartment | EC | gene rule | PMID
ATP phosphoribosyltransferase | ATP + 5-Phospho-alpha-D-ribose 1-diphosphate → Diphosphate + 1-(5-Phosphoribosyl)-ATP | cytosol | 2.4.2.17 | 591001.3.944_2.peg | -
phosphoribosyl-ATP pyrophosphatase | H2O + 1-(5-Phosphoribosyl)-ATP → H+ + Diphosphate + 1-(5-Phosphoribosyl)-AMP | cytosol | 3.6.1.31 | 591001.3.952_5_4.peg | -
phosphoribosyl-AMP cyclohydrolase | H2O + 1-(5-Phosphoribosyl)-AMP → 1-(5-Phosphoribosyl)-5-[(5-phosphoribosylamino)methylideneamino]imidazole-4-carboxamide | cytosol | 3.5.4.19 | 591001.3.952_5_4.peg | -
1-(5-phosphoribosyl)-5-[(5-phosphoribosylamino)methylideneamino)imidazole-4-carboxamide isomerase | 1-(5-Phosphoribosyl)-5-[(5-phosphoribosylamino)methylideneamino]imidazole-4-carboxamide ⇌ 5-[(5-phospho-1-deoxyribulos-1-ylamino)methylideneamino]-1-(5-phosphoribosyl)imidazole-4-carboxamide | cytosol | 5.3.1.16 | 591001.3.950_6.peg | -
Imidazole-glycerol-3-phosphate synthase | L-glutamine + 5-[(5-phospho-1-deoxyribulos-1-ylamino)methylideneamino]-1-(5-phosphoribosyl)imidazole-4-carboxamide → 5-Amino-1-(5-Phospho-D-ribosyl)imidazole-4-carboxamide + D-erythro-1-(Imidazol-4-yl)glycerol 3-phosphate + L-glutamate + H+ | cytosol | 2.4.2.- | 591001.3.949_7.peg | -
imidazoleglycerol-phosphate dehydratase | D-erythro-1-(Imidazol-4-yl)glycerol 3-phosphate → H2O + 3-(Imidazol-4-yl)-2-oxopropyl phosphate | cytosol | 4.2.1.19 | 591001.3.948_8.peg | -
Histidinol-phosphate aminotransferase (EC 2.6.1.9) | 2-Oxoglutarate + L-Histidinol phosphate ⇌ L-glutamate + 3-(Imidazol-4-yl)-2-oxopropyl phosphate | cytosol | 2.6.1.9 | 591001.3.947_9.peg | -
histidinol-phosphatase | H2O + L-Histidinol phosphate → L-Histidinol + phosphate | cytosol | 3.1.3.15 | 591001.3.148_11.peg | -
histidinol dehydrogenase | H2O + L-Histidinol + 2 NAD+ → 3 H+ + L-histidine + 2 NADH | cytosol | 1.1.1.23 | 591001.3.946_15.peg | -
Histidase | L-histidine → Ammonium + Urocanate | cytosol | 4.3.1.3 | g.2555.peg.1397 or g.2555.peg.1998 | -
Urocanase | H2O + Urocanate → 4-Imidazolone-5-propanoate | cytosol | 4.2.1.49 | g.2555.peg.763 | -
Imidazolonepropionase | 4-Imidazolone-5-propanoate + H2O → N-Formimidoyl-L-glutamate + H+ | cytosol | 3.5.2.7 | g.2555.peg.864 | -
formimidoylglutamase | N-Formimidoyl-L-glutamate + H2O + H+ → Formamide + L-glutamate | cytosol | 3.5.3.8 | g.2555.peg.102 | -
L-histidinol:NAD+ oxidoreductase | L-Histidinol + NAD+ ⇌ H+ + L-Histidinal + NADH | cytosol | - | g.2555.peg.2062 or g.2555.peg.2062 | -
L-histidinal:NAD+ oxidoreductase | H2O + L-Histidinal + NAD+ → 2 H+ + L-histidine + NADH | cytosol | - | g.2555.peg.2062 or g.2555.peg.2062 | -

Genes: 591001.3.944_2.peg, g.2555.peg.102, g.2555.peg.1397, g.2555.peg.1998, 591001.3.946_15.peg, g.2555.peg.2062, 591001.3.148_11.peg, 591001.3.947_9.peg, 591001.3.949_7.peg, 591001.3.948_8.peg, g.2555.peg.864, 591001.3.952_5_4.peg, 591001.3.950_6.peg, g.2555.peg.763

Subsystem: Histidine metabolism